# MCOLN1
Organism: Homo sapiens
Evidence: text mining, prediction, high-throughput screens or automatic expansion of pathway diagrams; not curated as such by hand
Identifier: Q9GZU1
Protein name: Mucolipin-1

Text-mined or predicted regulation:
1. MAPK10 (Mitogen-activated protein kinase 10) acts on MCOLN1 [NetworKIN; PMID 17570479]
2. Signalling regulators without a cited paper, each acts on MCOLN1: MTOR [REACH]
3. Transcription factors without a cited paper, each regulates transcription of MCOLN1: ATF3, MAX, NFE2, USF1, USF2 [ENCODE-proximal]; CEBPA, E2F4, EGR1, ESR1, ETS1, FOS, STAT1, TFAP2C [PAZAR, DoRothEA confidence D]; ESR2, SNAPC4 [ReMap, DoRothEA confidence D]; MITF [HOCOMOCO, JASPAR, PAZAR, DoRothEA confidence C]
4. Phosphorylation at Thr34 by MAPK10 [KEA; PMID 17570479]
5. Phosphorylation at Ser572 by MTOR [REACH]
6. Phosphorylation at Ser576 by MTOR [REACH]